Photosynthesis > photophosphorylation > photosystem II > photosynthetic acclimation > non-photochemical quenching (NPQ) > qE/qZ-type quenching > xanthophyll cycle
Avicennia marina, MapMan bin assignment (PLAZA 5.0)

Identifier: 1.1.1.5.3.1.2
Parent bin: Photosynthesis > photophosphorylation > photosystem II > photosynthetic acclimation > non-photochemical quenching (NPQ) > qE/qZ-type quenching
Child terms with annotated genes: Photosynthesis > photophosphorylation > photosystem II > photosynthetic acclimation > non-photochemical quenching (NPQ) > qE/qZ-type quenching > xanthophyll cycle > violaxanthin de-epoxidase (VDE) (1); Photosynthesis > photophosphorylation > photosystem II > photosynthetic acclimation > non-photochemical quenching (NPQ) > qE/qZ-type quenching > xanthophyll cycle > zeaxanthin epoxidase (ZEP) (2)

Photosynthesis > photophosphorylation > photosystem II > photosynthetic acclimation > non-photochemical quenching (NPQ) > qE/qZ-type quenching > xanthophyll cycle > violaxanthin de-epoxidase (VDE) (1):
MSTRG.8177

Photosynthesis > photophosphorylation > photosystem II > photosynthetic acclimation > non-photochemical quenching (NPQ) > qE/qZ-type quenching > xanthophyll cycle > zeaxanthin epoxidase (ZEP) (2):
MSTRG.23744, MSTRG.2882
